Organism: Mizuhopecten yessoensis. Proteins placed by automatic annotation (unreviewed entries).

Sub-pathway: (S)-dihydroorotate from bicarbonate
Step 2 of 3: aspartate carbamoyltransferase (EC 2.1.3.2); carbamoyl-phosphate synthase (glutamine-hydrolyzing) (EC 6.3.5.5); carbamoyl-phosphate synthase (ammonia) (EC 6.3.4.16); glutaminase (EC 3.5.1.2). Genes: KP79_PYT21548 (A0A210R589)
  carbamoyl phosphate + L-aspartate = N-carbamoyl-L-aspartate + phosphate + H(+) [RHEA:20013]
  hydrogencarbonate + L-glutamine + 2 ATP + H2O = carbamoyl phosphate + L-glutamate + 2 ADP + phosphate + 2 H(+) [RHEA:18633]
  hydrogencarbonate + NH4(+) + 2 ATP = carbamoyl phosphate + 2 ADP + phosphate + 2 H(+) [RHEA:18029]
  L-glutamine + H2O = L-glutamate + NH4(+) [RHEA:15889]

Sub-pathway: orotate from (S)-dihydroorotate (quinone route)
Step 1 of 1: dihydroorotate dehydrogenase (quinone) (EC 1.3.5.2). Genes: KP79_PYT03036 (A0A210PJJ5)
  (S)-dihydroorotate + a quinone = orotate + a quinol [RHEA:30187]

Sub-pathway: UMP from orotate
Step 2 of 2: orotidine-5'-phosphate decarboxylase (EC 4.1.1.23); orotate phosphoribosyltransferase (EC 2.4.2.10). Genes: KP79_PYT00498 (A0A210QWK7)
  orotidine 5'-phosphate + H(+) = UMP + CO2 [RHEA:11596]
  orotidine 5'-phosphate + diphosphate = orotate + 5-phospho-alpha-D-ribose 1-diphosphate [RHEA:10380]

Pathway: UMP biosynthesis via de novo pathway (pyrimidine metabolism) in Mizuhopecten yessoensis.
